Organism: Zea mays Ki3
Source: MaizeGDB_E2P2_Ki3 E2P2 pathway table (computationally predicted pathway/genome database)

Reactions in order:
1. S-adenosyl-L-methionine + anthranilate => H+ + S-adenosyl-L-homocysteine + N-methylanthranilate (EC 2.1.1.111)
   enzyme: anthranilate N-methyltransferase, encoded by Zm00029ab031320, Zm00029ab249850
2. UDP-α-D-glucose + N-methylanthranilate => N-methylanthraniloyl-β-D-glucopyranose + UDP (EC 2.4.1.-)
   no enzyme is linked to this step in the database

Genes (2): Zm00029ab031320, Zm00029ab249850

Pathway name: N-methylanthraniloyl-β-D-glucopyranose biosynthesis

Identifier: PWY-7463
Synonyms: N-methylanthraniloyl-β-D-glucopyranose biosynthesis
Pathway class: Phytoalexin Biosynthesis
Linked pathways: anthraniloyl-O-glucopyranose -> des-methyl avenacin A-1 biosynthesis; N-methylanthraniloyl-β-D-glucopyranose -> avenacin A-1 biosynthesis
Expected taxonomic range: Avena
Expected taxonomic range: Avena
References: PMID 16995908, 22639586, 21876149, 21443624, 20835386, 10536024, 15148404, 20040536, 23532069, 23258535

Summary (from the reference record of this pathway):
Avenacins are triterpene glucosides which act as phytoalexins and allelopathic agents conferring resistance against soil-borne pathogens and influencing the development of close neighbors [PMID 10536024, 16995908]. The occurrence of the phytoalexic avenacins appears to be restricted to the genus Avena which is an expression of a highly specialized defense biochemistry. In general, triterpenes are valued compounds with a wide range of commercial applications and because of that in the focus of metabolic engineering. One of the major goals is to re-introduce lost traits of resistance into cultivated crops [PMID 22639586]. As a general rule genes in plant biochemical pathways, unlike bacterial biochemical pathways, have been regarded as unlinked. However, the avenacin biosynthesis appears to be carried out by an avenacin biosynthetic gene cluster which implies a high degree of coordination regarding avenacin synthesis, transport and sequestration, all of which must be precisely orchestrated in time and space between different cell organelles and compartments [PMID 21876149, 15148404, 21443624, 20040536]. The formation of N-methylanthraniloyl-β-D-glucopyranose (this pathway) as acyl-donor is critical for the biosynthesis of avenacin A-1 (see avenacin A-1 biosynthesis). It has been demonstrated that the C-21 acylation of the avenacin skeleton is pivotal for the biological activity of this antimicrobial agent [PMID 20835386]. The N-methylation of anthranilate is the first step in the pathway. This reaction is catalyzed by the anthranilate N-methyltransferase (MT1) which is encoded by SAD9, a component of the avenacin biosynthetic gene cluster promoting avenacin A-1 biosynthesis [PMID 23532069]. The MT1 protein demonstrated strict affinity towards anthranilate and did not N-methylate any other anthranilate derivatives. Mutants of SAD9, i.e. sad9 were unable to produce N-methylanthranilate as shown by the purple fluorescence indicative for unmethylated anthranilate which accumulates in sad9 mutants. Co-expression of three SAD gens, i.e. SAD9 (anthranilate N-methyltransferase), SAD10 (N-methylanthranilate glucosyltransferase) and SAD7 (des-acyl avenacin A acyltransferase) demonstrated that those SAD genes are involved in consecutive steps of the acylation of avenacin and that a loss of any of them resulted in enhanced disease susceptibility of the respective mutant [PMID 23532069]. The subsequent glucosylation of N-methylanthranilate is catalyzed by two glucosyltransferases, SAD10 (UGT74H5) and UGT74H6. SAD10 appears to be included in the avenacin biosynthetic gene cluster but UGT74H6, although catalyzing the same reaction, albeit with lower efficiency, may have other or additional biochemical functions in Avena [PMID 23258535].
